Pathway: Ribosome biogenesis in eukaryotes - Serratia sp. AS12
KEGG pathway srs03008
Organism: Serratia sp. AS12 (Prokaryotes > Bacteria > Enterobacteria > Serratia)
Projected from a reference pathway through KEGG orthologs, so not all of it need apply to this organism.
Class: Genetic Information Processing > Translation

Genes
- SerAS12_3861: Ribonuclease 3 [K03685; EC 3.1.26.3]
- SerAS12_0363: Oligoribonuclease [K13288; EC 3.1.-.-]
- SerAS12_1362: RIO-like kinase [K07178; EC 2.7.11.1]
